Glycerophospholipid metabolism in Acetonema longum DSM 6540
Subsystem of AGORA2 Acetonema longum DSM 6540, a genome-scale metabolic model of Acetonema longum DSM 6540, version 2.01. It holds 114 reactions and 16 genes.

- 1,2-Dianteisoheptadecanoyl-sn-glycerol + UDPglucose <-> H+ + Monoglucosyl-1,2 dianteisoheptadecanoylglycerol + UDP in the cytosol. anteisoheptadecanoyl-UDP-glucosyltransferase (monoglucosyl), encoded by ALO_RS13300. MetaNetX MNXR80529.
- Monoglucosyl-1,2 dianteisoheptadecanoylglycerol + UDPglucose <-> Diglucosyl-1,2 dianteisoheptadecanoylglycerol + H+ + UDP in the cytosol. anteisoheptadecanoyl-UDP-glucosyltransferase (diglucosyl), encoded by ALO_RS13300. MetaNetX MNXR80520.
- 14-methyl-hexa-decanoyl-ACP + CoA <-> acyl carrier protein + fa12coa,Anteiso-C17:0 CoA Anteisoheptadecanoyl-CoA in the cytosol. 14-methyl-hexa-decanoyl-ACP[acyl-carrier-protein] transferase (EC 2.3.1.180), encoded by ALO_RS00845 or ALO_RS04090. MetaNetX MNXR53361.
- 2-methylbutanoyl-CoA(4-) + acyl carrier protein <-> 2-methylbutanoyl-ACP,2-methylbutyryl-ACP + CoA in the cytosol. 2-methylbutanoyl-CoA[acyl-carrier-protein] transferase (EC 2.3.1.180), encoded by ALO_RS00845 or ALO_RS04090. MetaNetX MNXR53357.
- 12-methyl-tetra-decanoyl-ACP + CoA <-> acyl carrier protein + fa4coa,Anteiso-C15:0 CoA Anteisopentadecanoyl-CoA in the cytosol. 12-methyl-tetra-decanoyl-ACP[acyl-carrier-protein] transferase (EC 2.3.1.180), encoded by ALO_RS04090 or ALO_RS00845. MetaNetX MNXR53360.
- acyl carrier protein + isobutyryl-CoA(4-) <-> 2-methylpropionyl-ACP,isobutyryl-ACP + CoA in the cytosol. 2-methylpropionyl-CoA[acyl-carrier-protein] transferase (EC 2.3.1.180), encoded by ALO_RS00845 or ALO_RS04090. MetaNetX MNXR53359.
- 14-methyl-pentadecanoyl-ACP + CoA <-> acyl carrier protein + fa6coa,Iso-C16:0 CoA Isohexadecanoyl-CoA in the cytosol. 14-methyl-pentadecanoyl-ACP[acyl-carrier-protein] transferase (EC 2.3.1.180), encoded by ALO_RS04090 or ALO_RS00845. MetaNetX MNXR53365.
- 15-methyl-hexa-decanoyl-ACP + CoA <-> acyl carrier protein + fa11coa, Iso-C17:0 CoA Isoheptadecanoyl-CoA in the cytosol. 15-methyl-hexa-decanoyl-ACP[acyl-carrier-protein] transferase (EC 2.3.1.180), encoded by ALO_RS04090 or ALO_RS00845. MetaNetX MNXR53363.
- 13-methyl-tetra-decanoyl-ACP + CoA <-> acyl carrier protein + fa3coa,Iso-C15:0 CoA Isopentadecanoyl-CoA in the cytosol. 13-methyl-tetra-decanoyl-ACP[acyl-carrier-protein] transferase (EC 2.3.1.180), encoded by ALO_RS04090 or ALO_RS00845. MetaNetX MNXR53362.
- 12-methyl-tridecanoyl-ACP + CoA <-> acyl carrier protein + fa1coa,Iso-C14:0 CoA Isotetradecanoyl-CoA in the cytosol. 12-methyl-tridecanoyl-ACP[acyl-carrier-protein] transferase (EC 2.3.1.180), encoded by ALO_RS00845 or ALO_RS04090. MetaNetX MNXR53364.
- acyl carrier protein + Isovaleryl-CoA <-> 3-methylbutanoyl-ACP,isovaleryl-ACP + CoA in the cytosol. 3-methylbutanoyl-CoA[acyl-carrier-protein] transferase (EC 2.3.1.180), encoded by ALO_RS04090 or ALO_RS00845. MetaNetX MNXR53358.
- CoA + Palmitoyl-ACP (n-C16:0ACP) <-> acyl carrier protein + Palmitoyl-CoA (n-C16:0CoA) in the cytosol. hexadecanoyl-ACP[acyl-carrier-protein] transferase (EC 2.3.1.180), encoded by ALO_RS00845 or ALO_RS04090. MetaNetX MNXR78083.
- CoA + Octadecanoyl-ACP (n-C18:0ACP) <-> acyl carrier protein + Stearoyl-CoA (n-C18:0CoA) in the cytosol. stearyl-ACP[acyl-carrier-protein] transferase (EC 2.3.1.180), encoded by ALO_RS04090 or ALO_RS00845. MetaNetX MNXR53368.
- CoA + Myristoyl-ACP (n-C14:0ACP) <-> acyl carrier protein + Tetradecanoyl-CoA (n-C14:0CoA) in the cytosol. tetradecanoyl-ACP[acyl-carrier-protein] transferase (EC 2.3.1.180), encoded by ALO_RS04090 or ALO_RS00845. MetaNetX MNXR53366.
- 1-tetradecanoyl-sn-glycerol 3-phosphate + Tetradecanoyl-CoA (n-C14:0CoA) -> CoA + 1,2-ditetradecanoyl-sn-glycerol 3-phosphate in the cytosol. myristoyl-1-acylglycerol-3-phosphate O-acyltransferase (EC 2.3.1.51), encoded by ALO_RS05265 or ALO_RS06150. MetaNetX MNXR94333.
- CTP + H+ + 1,2-ditetradecanoyl-sn-glycerol 3-phosphate -> CDP-1,2-ditetradecanoylglycerol + Diphosphate in the cytosol. CDP-diacylglycerol synthetase (n-C14:0) (EC 2.7.7.41), encoded by ALO_RS13560. MetaNetX MNXR82152.
- CDP-1,2-ditetradecanoylglycerol + L-serine -> CMP + H+ + phosphatidylserine (ditetradecanoyl, n-C14:0) in the cytosol. Phosphatidylserine syntase (n-C14:0) (EC 2.7.8.8), encoded by ALO_RS18665. MetaNetX MNXR69813.
- H+ + phosphatidylserine (ditetradecanoyl, n-C14:0) -> CO2 + phosphatidylethanolamine (ditetradecanoyl, n-C14:0) in the cytosol. Phosphatidylserine decarboxylase (n-C14:0) (EC 4.1.1.65), encoded by ALO_RS18670. MetaNetX MNXR69802.
- 1-octadecanoyl-sn-glycerol 3-phosphate + Stearoyl-CoA (n-C18:0CoA) -> CoA + 1,2-dioctadecanoyl-sn-glycerol 3-phosphate in the cytosol. stearoyl-1-acylglycerol-3-phosphate O-acyltransferase (EC 2.3.1.51), encoded by ALO_RS06150 or ALO_RS05265. MetaNetX MNXR94334.
- CTP + H+ + 1,2-dioctadecanoyl-sn-glycerol 3-phosphate -> CDP-1,2-dioctadecanoylglycerol + Diphosphate in the cytosol. CDP-diacylglycerol synthetase (n-C18:0) (EC 2.7.7.41), encoded by ALO_RS13560. MetaNetX MNXR82154.
- CDP-1,2-dioctadecanoylglycerol + Glycerol 3-phosphate -> CMP + H+ + Phosphatidylglycerophosphate (dioctadecanoyl, n-C18:0) in the cytosol. Phosphatidylglycerol synthase (n-C18:0) (EC 2.7.8.5), no gene assigned. MetaNetX MNXR69698.
- H2O + Phosphatidylglycerophosphate (dioctadecanoyl, n-C18:0) -> Phosphatidylglycerol (dioctadecanoyl, n-C18:0) + phosphate in the cytosol. phosphatidylglycerol phosphate phosphatase (n-C18:0) (EC 3.1.3.27), no gene assigned. MetaNetX MNXR69686.
- 2 Phosphatidylglycerol (dioctadecanoyl, n-C18:0) <-> cardiolipin (tetraoctadecanoyl, n-C18:0) + Glycerol in the cytosol. stearoyl-cardiolipin synthase (EC 2.7.8.-), no gene assigned. MetaNetX MNXR80555.
- 2 Phosphatidylglycerol (14-methyl-hexadecanoyl, anteiso-C17) <-> cardiolipin (14-methyl-hexadecanoyl, anteiso-C17) + Glycerol in the cytosol. anteisoheptadecanoyl-cardiolipin synthase (EC 2.7.8.-), no gene assigned. MetaNetX MNXR80557.
- 2 Phosphatidylglycerol (15-methyl-hexadecanoyl, iso-C17) <-> cardiolipin (15-methyl-hexadecanoyl, iso-C17) + Glycerol in the cytosol. isoheptadecanoyl-cardiolipin synthase (EC 2.7.8.-), no gene assigned. MetaNetX MNXR80556.
- ATP + Glycerol -> ADP + Glycerol 3-phosphate + H+ in the cytosol. Glycerol Kinase (EC 2.7.1.30), encoded by ALO_RS18385. Rhea 21647; KEGG R00847; MetaNetX MNXR100348.
- Dodecanoyl-ACP (n-C12:0ACP) + Glycerol 3-phosphate -> 1-acyl-sn-glycerol 3-phosphate(2-) + acyl carrier protein in the cytosol. glycerol-3-phosphate acyltransferase (C12:0) (EC 2.3.1.15), encoded by ALO_RS05230 and ALO_RS04075. MetaNetX MNXR55513.
- 1-acyl-sn-glycerol 3-phosphate(2-) + Dodecanoyl-ACP (n-C12:0ACP) -> acyl carrier protein + 1,2-didodecanoyl-sn-glycerol 3-phosphate in the cytosol. 1-tetradecanoyl-sn-glycerol 3-phosphate O-acyltransferase (n-C12:0) (EC 2.3.1.51), encoded by ALO_RS06150 or ALO_RS05265. MetaNetX MNXR68311.
- CTP + H+ + 1,2-didodecanoyl-sn-glycerol 3-phosphate -> CDP-1,2-didodecanoylglycerol + Diphosphate in the cytosol. CDP-diacylglycerol synthetase (n-C12:0) (EC 2.7.7.41), encoded by ALO_RS13560. MetaNetX MNXR68647.
- CDP-1,2-didodecanoylglycerol + L-serine -> CMP + H+ + phosphatidylserine (didodecanoyl, n-C12:0) in the cytosol. Phosphatidylserine syntase (n-C12:0) (EC 2.7.8.8), encoded by ALO_RS18665. MetaNetX MNXR69812.
- H+ + phosphatidylserine (didodecanoyl, n-C12:0) -> CO2 + phosphatidylethanolamine (didodecanoyl, n-C12:0) in the cytosol. Phosphatidylserine decarboxylase (n-C12:0) (EC 4.1.1.65), encoded by ALO_RS18670. MetaNetX MNXR84034.
- Glycerol 3-phosphate + Myristoyl-ACP (n-C14:0ACP) -> 1-tetradecanoyl-sn-glycerol 3-phosphate + acyl carrier protein in the cytosol. glycerol-3-phosphate acyltransferase (C14:0) (EC 2.3.1.15), encoded by ALO_RS04075 and ALO_RS05230. MetaNetX MNXR69065.
- 1-tetradecanoyl-sn-glycerol 3-phosphate + Myristoyl-ACP (n-C14:0ACP) -> acyl carrier protein + 1,2-ditetradecanoyl-sn-glycerol 3-phosphate in the cytosol. 1-tetradecanoyl-sn-glycerol 3-phosphate O-acyltransferase (n-C14:0) (EC 2.3.1.51), encoded by ALO_RS05265 or ALO_RS06150. MetaNetX MNXR81582.
- Glycerol 3-phosphate + cis-tetradec-7-enoyl-[acyl-carrier protein] (n-C14:1) -> 1-tetradec-7-enoyl-sn-glycerol 3-phosphate + acyl carrier protein in the cytosol. glycerol-3-phosphate acyltransferase (C14:1) (EC 2.3.1.15), encoded by ALO_RS05230 and ALO_RS04075. MetaNetX MNXR69066.
- 1-tetradec-7-enoyl-sn-glycerol 3-phosphate + cis-tetradec-7-enoyl-[acyl-carrier protein] (n-C14:1) -> acyl carrier protein + 1,2-ditetradec-7-enoyl-sn-glycerol 3-phosphate in the cytosol. 1-tetradec-7-enoyl-sn-glycerol 3-phosphate O-acyltransferase (n-C14:1) (EC 2.3.1.51), encoded by ALO_RS06150 or ALO_RS05265. MetaNetX MNXR68313.
- CTP + H+ + 1,2-ditetradec-7-enoyl-sn-glycerol 3-phosphate -> CDP-1,2-ditetradec-7-enoylglycerol + Diphosphate in the cytosol. CDP-diacylglycerol synthetase (n-C14:1) (EC 2.7.7.41), encoded by ALO_RS13560. MetaNetX MNXR68649.
- CDP-1,2-ditetradec-7-enoylglycerol + L-serine -> CMP + H+ + phosphatidylserine (ditetradec-7-enoyl, n-C14:1) in the cytosol. Phosphatidylserine syntase (n-C14:1) (EC 2.7.8.8), encoded by ALO_RS18665. MetaNetX MNXR69814.
- H+ + phosphatidylserine (ditetradec-7-enoyl, n-C14:1) -> CO2 + phosphatidylethanolamine (ditetradec-7-enoyl, n-C14:1) in the cytosol. Phosphatidylserine decarboxylase (n-C14:1) (EC 4.1.1.65), encoded by ALO_RS18670. MetaNetX MNXR94266.
- Glycerol 3-phosphate + Palmitoyl-ACP (n-C16:0ACP) -> 1-hexadecanoyl-sn-glycerol 3-phosphate + acyl carrier protein in the cytosol. glycerol-3-phosphate acyltransferase (C16:0) (EC 2.3.1.15), encoded by ALO_RS05230 and ALO_RS04075. MetaNetX MNXR69067.
- 1-hexadecanoyl-sn-glycerol 3-phosphate + Palmitoyl-CoA (n-C16:0CoA) -> CoA + 1,2-dihexadecanoyl-sn-glycerol 3-phosphate in the cytosol. palmitoyl-1-acylglycerol-3-phosphate O-acyltransferase (EC 2.3.1.51), encoded by ALO_RS05265 or ALO_RS06150. MetaNetX MNXR94332.
- CTP + H+ + 1,2-dihexadecanoyl-sn-glycerol 3-phosphate -> CDP-1,2-dihexadecanoylglycerol + Diphosphate in the cytosol. CDP-diacylglycerol synthetase (n-C16:0) (EC 2.7.7.41), encoded by ALO_RS13560. MetaNetX MNXR82153.
- CDP-1,2-dihexadecanoylglycerol + L-serine -> CMP + H+ + phosphatidylserine (dihexadecanoyl, n-C16:0) in the cytosol. Phosphatidylserine syntase (n-C16:0) (EC 2.7.8.8), encoded by ALO_RS18665. MetaNetX MNXR69815.
- H+ + phosphatidylserine (dihexadecanoyl, n-C16:0) -> CO2 + phosphatidylethanolamine (dihexadecanoyl, n-C16:0) in the cytosol. Phosphatidylserine decarboxylase (n-C16:0) (EC 4.1.1.65), encoded by ALO_RS18670. MetaNetX MNXR69804.
- 1-hexadecanoyl-sn-glycerol 3-phosphate + Palmitoyl-ACP (n-C16:0ACP) -> acyl carrier protein + 1,2-dihexadecanoyl-sn-glycerol 3-phosphate in the cytosol. 1-hexadecanoyl-sn-glycerol 3-phosphate O-acyltransferase (n-C16:0) (EC 2.3.1.51), encoded by ALO_RS06150 or ALO_RS05265. MetaNetX MNXR81583.
- Glycerol 3-phosphate + cis-hexadec-9-enoyl-[acyl-carrier protein] (n-C16:1) -> 1-hexadec-9-enoyl-sn-glycerol 3-phosphate + acyl carrier protein in the cytosol. glycerol-3-phosphate acyltransferase (C16:1) (EC 2.3.1.15), encoded by ALO_RS05230 and ALO_RS04075. MetaNetX MNXR82925.
- 1-hexadec-9-enoyl-sn-glycerol 3-phosphate + cis-hexadec-9-enoyl-[acyl-carrier protein] (n-C16:1) -> acyl carrier protein + 1,2-dihexadec-9-enoyl-sn-glycerol 3-phosphate in the cytosol. 1-hexadec-7-enoyl-sn-glycerol 3-phosphate O-acyltransferase (n-C16:1) (EC 2.3.1.51), encoded by ALO_RS06150 or ALO_RS05265. MetaNetX MNXR81585.
- CTP + H+ + 1,2-dihexadec-9-enoyl-sn-glycerol 3-phosphate -> CDP-1,2-dihexadec-9-enoylglycerol + Diphosphate in the cytosol. CDP-diacylglycerol synthetase (n-C16:1) (EC 2.7.7.41), encoded by ALO_RS13560. MetaNetX MNXR68652.
- CDP-1,2-dihexadec-9-enoylglycerol + L-serine -> CMP + H+ + phosphatidylserine (dihexadec-9-enoyl, n-C16:1) in the cytosol. Phosphatidylserine syntase (n-C16:1) (EC 2.7.8.8), encoded by ALO_RS18665. MetaNetX MNXR69816.
- H+ + phosphatidylserine (dihexadec-9-enoyl, n-C16:1) -> CO2 + phosphatidylethanolamine (dihexadec-9enoyl, n-C16:1) in the cytosol. Phosphatidylserine decarboxylase (n-C16:1) (EC 4.1.1.65), encoded by ALO_RS18670. MetaNetX MNXR84036.
- Glycerol 3-phosphate + Octadecanoyl-ACP (n-C18:0ACP) -> 1-octadecanoyl-sn-glycerol 3-phosphate + acyl carrier protein in the cytosol. glycerol-3-phosphate acyltransferase (C18:0) (EC 2.3.1.15), encoded by ALO_RS05230 and ALO_RS04075. MetaNetX MNXR82926.
- 1-octadecanoyl-sn-glycerol 3-phosphate + Octadecanoyl-ACP (n-C18:0ACP) -> acyl carrier protein + 1,2-dioctadecanoyl-sn-glycerol 3-phosphate in the cytosol. 1-octadecanoyl-sn-glycerol 3-phosphate O-acyltransferase (n-C18:0) (EC 2.3.1.51), encoded by ALO_RS05265 or ALO_RS06150. MetaNetX MNXR81586.
- Glycerol 3-phosphate + cis-octadec-11-enoyl-[acyl-carrier protein] (n-C18:1) -> 1-octadec-11-enoyl-sn-glycerol 3-phosphate + acyl carrier protein in the cytosol. glycerol-3-phosphate acyltransferase (C18:1) (EC 2.3.1.15), encoded by ALO_RS04075 and ALO_RS05230. MetaNetX MNXR82928.
- 1-octadec-11-enoyl-sn-glycerol 3-phosphate + cis-octadec-11-enoyl-[acyl-carrier protein] (n-C18:1) -> acyl carrier protein + 1,2-dioctadec-11-enoyl-sn-glycerol 3-phosphate in the cytosol. 1-octadec-7-enoyl-sn-glycerol 3-phosphate O-acyltransferase (n-C18:1) (EC 2.3.1.51), encoded by ALO_RS05265 or ALO_RS06150. MetaNetX MNXR81588.
- CTP + H+ + 1,2-dioctadec-11-enoyl-sn-glycerol 3-phosphate -> CDP-1,2-dioctadec-11-enoylglycerol + Diphosphate in the cytosol. CDP-diacylglycerol synthetase (n-C18:1) (EC 2.7.7.41), encoded by ALO_RS13560. MetaNetX MNXR68654.
- CDP-1,2-dioctadec-11-enoylglycerol + L-serine -> CMP + H+ + phosphatidylserine (dioctadec-11-enoyl, n-C18:1) in the cytosol. Phosphatidylserine syntase (n-C18:1) (EC 2.7.8.8), encoded by ALO_RS18665. MetaNetX MNXR69818.
- H+ + phosphatidylserine (dioctadec-11-enoyl, n-C18:1) -> CO2 + phosphatidylethanolamine (dioctadec-11-enoyl, n-C18:1) in the cytosol. Phosphatidylserine decarboxylase (n-C18:1) (EC 4.1.1.65), encoded by ALO_RS18670. MetaNetX MNXR69807.
- fa4coa,Anteiso-C15:0 CoA Anteisopentadecanoyl-CoA + Glycerol 3-phosphate + H+ -> 1-anteisopentadecanoyl-sn-glycerol 3-phosphate (12-methyl-tetradecanoyl, anteiso-C15) + CoA in the cytosol. anteisopentadecanoyl-glycerol-3-phosphate O-acyltransferase (EC 2.3.1.15), encoded by ALO_RS05230 and ALO_RS04075. MetaNetX MNXR28666.
- 1-anteisopentadecanoyl-sn-glycerol 3-phosphate (12-methyl-tetradecanoyl, anteiso-C15) + fa4coa,Anteiso-C15:0 CoA Anteisopentadecanoyl-CoA -> CoA + H+ + 1,2-dianteisopentadecanoyl-sn-glycerol 3-phosphate (12-methyl-tetradecanoyl, anteiso-C15) in the cytosol. anteisopentadecanoyl-1-acylglycerol-3-phosphate O-acyltransferase (EC 2.3.1.51), encoded by ALO_RS05265 or ALO_RS06150. MetaNetX MNXR28675.
- CTP + H+ + 1,2-dianteisopentadecanoyl-sn-glycerol 3-phosphate (12-methyl-tetradecanoyl, anteiso-C15) -> CDP-1,2-dianteisopentadecanoylglycerol (12-methyl-tetradecanoyl, anteiso-C15) + Diphosphate in the cytosol. anteisopentadecanoyl-phosphatidate cytidylyltransferase (EC 2.7.7.41), encoded by ALO_RS13560. MetaNetX MNXR80505.
- CDP-1,2-dianteisopentadecanoylglycerol (12-methyl-tetradecanoyl, anteiso-C15) + L-serine -> CMP + H+ + Phosphatidylserine (12-methyl-tetradecanoyl, anteiso-C15) in the cytosol. anteisopentadecanoyl-CDPdiacylglycerol-serine O-phosphatidyltransferase (EC 2.7.8.8), encoded by ALO_RS18665. MetaNetX MNXR28687.
- H+ + Phosphatidylserine (12-methyl-tetradecanoyl, anteiso-C15) -> CO2 + Phosphatidylethanolamine (12-methyl-tetradecanoyl, anteiso-C15) in the cytosol. anteisopentadecanoyl-phosphatidylserine decarboxylase (EC 4.1.1.65), encoded by ALO_RS18670. MetaNetX MNXR28693.
- fa12coa,Anteiso-C17:0 CoA Anteisoheptadecanoyl-CoA + Glycerol 3-phosphate -> 1-anteisoheptadecanoyl-sn-glycerol 3-phosphate (14-methyl-hexadecanoyl, anteiso-C17) + CoA in the cytosol. anteisoheptadecanoyl-glycerol-3-phosphate O-acyltransferase (EC 2.3.1.15), encoded by ALO_RS05230 and ALO_RS04075. MetaNetX MNXR28663.
- 1-anteisoheptadecanoyl-sn-glycerol 3-phosphate (14-methyl-hexadecanoyl, anteiso-C17) + fa12coa,Anteiso-C17:0 CoA Anteisoheptadecanoyl-CoA -> CoA + 1,2-dianteisoheptadecanoyl-sn-glycerol 3-phosphate (14-methyl-hexadecanoyl, anteiso-C17) in the cytosol. anteisoheptadecanoyl-1-acylglycerol-3-phosphate O-acyltransferase (EC 2.3.1.51), encoded by ALO_RS06150 or ALO_RS05265. MetaNetX MNXR28671.
- CTP + H+ + 1,2-dianteisoheptadecanoyl-sn-glycerol 3-phosphate (14-methyl-hexadecanoyl, anteiso-C17) -> CDP-1,2-dianteisoheptadecanoylglycerol (14-methyl-hexadecanoyl, anteiso-C17) + Diphosphate in the cytosol. anteisoheptadecanoyl-phosphatidate cytidylyltransferase (EC 2.7.7.41), encoded by ALO_RS13560. MetaNetX MNXR80502.
- CDP-1,2-dianteisoheptadecanoylglycerol (14-methyl-hexadecanoyl, anteiso-C17) + Glycerol 3-phosphate -> CMP + H+ + Phosphatidylglycerophosphate (14-methyl-hexadecanoyl, anteiso-C17) in the cytosol. anteisoheptadecanoyl-CDPdiacylglycerolsn-glycerol-3-phosphate 3-phosphatidyltransferase (EC 2.7.8.5), no gene assigned. MetaNetX MNXR28717.
- H2O + Phosphatidylglycerophosphate (14-methyl-hexadecanoyl, anteiso-C17) -> Phosphatidylglycerol (14-methyl-hexadecanoyl, anteiso-C17) + phosphate in the cytosol. anteisoheptadecanoyl-Phosphatidylglycerophosphate phosphohydrolase (EC 3.1.3.27), no gene assigned. MetaNetX MNXR28723.
- CDP-1,2-dianteisoheptadecanoylglycerol (14-methyl-hexadecanoyl, anteiso-C17) + L-serine -> CMP + H+ + Phosphatidylserine (14-methyl-hexadecanoyl, anteiso-C17) in the cytosol. anteisoheptadecanoyl-CDPdiacylglycerol-serine O-phosphatidyltransferase (EC 2.7.8.8), encoded by ALO_RS18665. MetaNetX MNXR28684.
- H+ + Phosphatidylserine (14-methyl-hexadecanoyl, anteiso-C17) -> CO2 + Phosphatidylethanolamine (14-methyl-hexadecanoyl, anteiso-C17) in the cytosol. anteisoheptadecanoyl-phosphatidylserine decarboxylase (EC 4.1.1.65), encoded by ALO_RS18670. MetaNetX MNXR28690.
- Glycerol 3-phosphate + H+ + fa1coa,Iso-C14:0 CoA Isotetradecanoyl-CoA -> 1-isotetradecanoyl-sn-glycerol 3-phosphate (12-methyl-tridecanoyl, iso-C14) + CoA in the cytosol. isotetradecanoyl-glycerol-3-phosphate O-acyltransferase (EC 2.3.1.15), encoded by ALO_RS05230 and ALO_RS04075. MetaNetX MNXR28664.
- 1-isotetradecanoyl-sn-glycerol 3-phosphate (12-methyl-tridecanoyl, iso-C14) + fa1coa,Iso-C14:0 CoA Isotetradecanoyl-CoA -> CoA + H+ + 1,2-diisotetradecanoyl-sn-glycerol 3-phosphate (12-methyl-tridecanoyl, iso-C14) in the cytosol. isotetradecanoyl-1-acylglycerol-3-phosphate O-acyltransferase (EC 2.3.1.51), encoded by ALO_RS05265 or ALO_RS06150. MetaNetX MNXR28673.
- CTP + H+ + 1,2-diisotetradecanoyl-sn-glycerol 3-phosphate (12-methyl-tridecanoyl, iso-C14) -> CDP-1,2-diisotetradecanoylglycerol (12-methyl-tridecanoyl, iso-C14) + Diphosphate in the cytosol. isotetradecanoyl-phosphatidate cytidylyltransferase (EC 2.7.7.41), encoded by ALO_RS13560. MetaNetX MNXR80503.
- CDP-1,2-diisotetradecanoylglycerol (12-methyl-tridecanoyl, iso-C14) + L-serine -> CMP + H+ + Phosphatidylserine (12-methyl-tridecanoyl, iso-C14) in the cytosol. isotetradecanoyl-CDPdiacylglycerol-serine O-phosphatidyltransferase (EC 2.7.8.8), encoded by ALO_RS18665. MetaNetX MNXR28685.
- H+ + Phosphatidylserine (12-methyl-tridecanoyl, iso-C14) -> CO2 + Phosphatidylethanolamine (12-methyl-tridecanoyl, iso-C14) in the cytosol. isotetradecanoyl-phosphatidylserine decarboxylase (EC 4.1.1.65), encoded by ALO_RS18670. MetaNetX MNXR28691.
- Glycerol 3-phosphate + H+ + fa3coa,Iso-C15:0 CoA Isopentadecanoyl-CoA -> 1-isopentadecanoyl-sn-glycerol 3-phosphate (13-methyl-tetradecanoyl, iso-C15) + CoA in the cytosol. isopentadecanoyl-glycerol-3-phosphate O-acyltransferase (EC 2.3.1.15), encoded by ALO_RS05230 and ALO_RS04075. MetaNetX MNXR28665.
- 1-isopentadecanoyl-sn-glycerol 3-phosphate (13-methyl-tetradecanoyl, iso-C15) + fa3coa,Iso-C15:0 CoA Isopentadecanoyl-CoA -> CoA + H+ + 1,2-diisopentadecanoyl-sn-glycerol 3-phosphate (13-methyl-tetradecanoyl, iso-C15) in the cytosol. isopentadecanoyl-1-acylglycerol-3-phosphate O-acyltransferase (EC 2.3.1.51), encoded by ALO_RS06150 or ALO_RS05265. MetaNetX MNXR28674.
- CTP + H+ + 1,2-diisopentadecanoyl-sn-glycerol 3-phosphate (13-methyl-tetradecanoyl, iso-C15) -> CDP-1,2-diisopentadecanoylglycerol (13-methyl-tetradecanoyl, iso-C15) + Diphosphate in the cytosol. isopentadecanoyl-phosphatidate cytidylyltransferase (EC 2.7.7.41), encoded by ALO_RS13560. MetaNetX MNXR80504.
- CDP-1,2-diisopentadecanoylglycerol (13-methyl-tetradecanoyl, iso-C15) + L-serine -> CMP + H+ + Phosphatidylserine (13-methyl-tetradecanoyl, iso-C15) in the cytosol. isopentadecanoyl-CDPdiacylglycerol-serine O-phosphatidyltransferase (EC 2.7.8.8), encoded by ALO_RS18665. MetaNetX MNXR28686.
- H+ + Phosphatidylserine (13-methyl-tetradecanoyl, iso-C15) -> CO2 + Phosphatidylethanolamine (13-methyl-tetradecanoyl, iso-C15) in the cytosol. isopentadecanoyl-phosphatidylserine decarboxylase (EC 4.1.1.65), encoded by ALO_RS18670. MetaNetX MNXR28692.
- Glycerol 3-phosphate + H+ + fa6coa,Iso-C16:0 CoA Isohexadecanoyl-CoA -> 1-isohexadecanoyl-sn-glycerol 3-phosphate (14-methyl-pentadecanoyl, iso-C16) + CoA in the cytosol. isohexadecanoyl-glycerol-3-phosphate O-acyltransferase (EC 2.3.1.15), encoded by ALO_RS05230 and ALO_RS04075. MetaNetX MNXR28667.
- 1-isohexadecanoyl-sn-glycerol 3-phosphate (14-methyl-pentadecanoyl, iso-C16) + fa6coa,Iso-C16:0 CoA Isohexadecanoyl-CoA -> CoA + H+ + 1,2-diisohexadecanoyl-sn-glycerol 3-phosphate (14-methyl-pentadecanoyl, iso-C16) in the cytosol. isohexadecanoyl-1-acylglycerol-3-phosphate O-acyltransferase (EC 2.3.1.51), encoded by ALO_RS06150 or ALO_RS05265. MetaNetX MNXR28676.
- CTP + H+ + 1,2-diisohexadecanoyl-sn-glycerol 3-phosphate (14-methyl-pentadecanoyl, iso-C16) -> CDP-1,2-diisohexadecanoylglycerol (14-methyl-pentadecanoyl, iso-C16) + Diphosphate in the cytosol. isohexadecanoyl-phosphatidate cytidylyltransferase (EC 2.7.7.41), encoded by ALO_RS13560. MetaNetX MNXR80506.
- CDP-1,2-diisohexadecanoylglycerol (14-methyl-pentadecanoyl, iso-C16) + L-serine -> CMP + H+ + Phosphatidylserine (14-methyl-pentadecanoyl, iso-C16) in the cytosol. isohexadecanoyl-CDPdiacylglycerol-serine O-phosphatidyltransferase (EC 2.7.8.8), encoded by ALO_RS18665. MetaNetX MNXR28688.
- H+ + Phosphatidylserine (14-methyl-pentadecanoyl, iso-C16) -> CO2 + Phosphatidylethanolamine (14-methyl-pentadecanoyl, iso-C16) in the cytosol. isohexadecanoyl-phosphatidylserine decarboxylase (EC 4.1.1.65), encoded by ALO_RS18670. MetaNetX MNXR28694.
- Glycerol 3-phosphate + fa11coa, Iso-C17:0 CoA Isoheptadecanoyl-CoA -> 1-isoheptadecanoyl-sn-glycerol 3-phosphate (15-methyl-hexadecanoyl, iso-C17) + CoA in the cytosol. isoheptadecanoyl-glycerol-3-phosphate O-acyltransferase (EC 2.3.1.15), encoded by ALO_RS05230 and ALO_RS04075. MetaNetX MNXR28662.
- 1-isoheptadecanoyl-sn-glycerol 3-phosphate (15-methyl-hexadecanoyl, iso-C17) + fa11coa, Iso-C17:0 CoA Isoheptadecanoyl-CoA -> CoA + 1,2-diisoheptadecanoyl-sn-glycerol 3-phosphate (15-methyl-hexadecanoyl, iso-C17) in the cytosol. isoheptadecanoyl-1-acylglycerol-3-phosphate O-acyltransferase (EC 2.3.1.51), encoded by ALO_RS06150 or ALO_RS05265. MetaNetX MNXR28672.
- CTP + H+ + 1,2-diisoheptadecanoyl-sn-glycerol 3-phosphate (15-methyl-hexadecanoyl, iso-C17) -> CDP-1,2-diisoheptadecanoylglycerol (15-methyl-hexadecanoyl, iso-C17) + Diphosphate in the cytosol. isoheptadecanoyl-phosphatidate cytidylyltransferase (EC 2.7.7.41), encoded by ALO_RS13560. MetaNetX MNXR80501.
- CDP-1,2-diisoheptadecanoylglycerol (15-methyl-hexadecanoyl, iso-C17) + Glycerol 3-phosphate -> CMP + H+ + Phosphatidylglycerophosphate (15-methyl-hexadecanoyl, iso-C17) in the cytosol. isoheptadecanoyl-CDPdiacylglycerolsn-glycerol-3-phosphate 3-phosphatidyltransferase (EC 2.7.8.5), no gene assigned. MetaNetX MNXR28716.
- H2O + Phosphatidylglycerophosphate (15-methyl-hexadecanoyl, iso-C17) -> Phosphatidylglycerol (15-methyl-hexadecanoyl, iso-C17) + phosphate in the cytosol. isoheptadecanoyl-Phosphatidylglycerophosphate phosphohydrolase (EC 3.1.3.27), no gene assigned. MetaNetX MNXR28722.
- CDP-1,2-diisoheptadecanoylglycerol (15-methyl-hexadecanoyl, iso-C17) + L-serine -> CMP + H+ + Phosphatidylserine (15-methyl-hexadecanoyl, iso-C17) in the cytosol. isoheptadecanoyl-CDPdiacylglycerol-serine O-phosphatidyltransferase (EC 2.7.8.8), encoded by ALO_RS18665. MetaNetX MNXR28683.
- H+ + Phosphatidylserine (15-methyl-hexadecanoyl, iso-C17) -> CO2 + Phosphatidylethanolamine (15-methyl-hexadecanoyl, iso-C17) in the cytosol. isoheptadecanoyl-phosphatidylserine decarboxylase (EC 4.1.1.65), encoded by ALO_RS18670. MetaNetX MNXR28689.
- Glycerol 3-phosphate + NAD+ <-> Dihydroxyacetone phosphate + H+ + NADH in the cytosol. Glycerol-3-Phosphate Dehydrogenase (NAD) (EC 1.1.1.94), encoded by ALO_RS05225. MetaNetX MNXR2438.
- Dihydroxyacetone phosphate + H2O -> glycerone + phosphate in the cytosol. Alkaline Phosphatase (EC 3.1.3.1), encoded by ALO_RS16750. MetaNetX MNXR662.
- Glycerol 3-phosphate + NADP+ -> Dihydroxyacetone phosphate + H+ + NADPH in the cytosol. glycerol-3-phosphate dehydrogenase (NADP) (EC 1.1.1.94), encoded by ALO_RS05225. Rhea 11099; KEGG R00844; MetaNetX MNXR99877.
- CDP-1,2-dioctadecanoylglycerol + L-serine -> CMP + H+ + phosphatidylserine (dioctadecanoyl, n-C18:0) in the cytosol. Phosphatidylserine syntase (n-C18:0) (EC 2.7.8.8), encoded by ALO_RS18665. MetaNetX MNXR69817.
- H+ + phosphatidylserine (dioctadecanoyl, n-C18:0) -> CO2 + phosphatidylethanolamine (dioctadecanoyl, n-C18:0) in the cytosol. Phosphatidylserine decarboxylase (n-C18:0) (EC 4.1.1.65), encoded by ALO_RS18670. MetaNetX MNXR69806.
- 1,2-Dianteisopentadecanoyl-sn-glycerol + UDPglucose <-> H+ + Monoglucosyl-1,2 dianteisopentadecanoylglycerol + UDP in the cytosol. anteisopentadecanoyl-UDP-glucosyltransferase (monoglucosyl), encoded by ALO_RS13300. MetaNetX MNXR80532.
- Monoglucosyl-1,2 dianteisopentadecanoylglycerol + UDPglucose <-> Diglucosyl-1,2 dianteisopentadecanoylglycerol + H+ + UDP in the cytosol. anteisopentadecanoyl-UDP-glucosyltransferase (diglucosyl), encoded by ALO_RS13300. MetaNetX MNXR80523.
- ATP + CoA + Pimelate -> AMP + Pimeloyl-CoA + Diphosphate in the cytosol. 6-carboxyhexanoate-CoA ligase (EC 6.2.1.14), encoded by ALO_RS11120. MetaNetX MNXR1141.
- 1,2-Diacyl-sn-glycerol (didodecanoyl, n-C12:0) + ATP -> ADP + H+ + 1,2-didodecanoyl-sn-glycerol 3-phosphate in the cytosol. diacylglycerol kinase (n-C12:0) (EC 2.7.1.107), encoded by ALO_RS13035. MetaNetX MNXR94179.
- 1,2-Diacyl-sn-glycerol (ditetradecanoyl, n-C14:0) + ATP -> ADP + H+ + 1,2-ditetradecanoyl-sn-glycerol 3-phosphate in the cytosol. diacylglycerol kinase (n-C14:0) (EC 2.7.1.107), encoded by ALO_RS13035. MetaNetX MNXR94180.
- 1,2-Diacyl-sn-glycerol (ditetradec-7-enoyl, n-C14:1) + ATP -> ADP + H+ + 1,2-ditetradec-7-enoyl-sn-glycerol 3-phosphate in the cytosol. diacylglycerol kinase (n-C14:1) (EC 2.7.1.107), encoded by ALO_RS13035. MetaNetX MNXR94181.
- 1,2-Diacyl-sn-glycerol (dihexadecanoyl, n-C16:0) + ATP -> ADP + H+ + 1,2-dihexadecanoyl-sn-glycerol 3-phosphate in the cytosol. diacylglycerol kinase (n-C16:0) (EC 2.7.1.107), encoded by ALO_RS13035. MetaNetX MNXR82117.
- 1,2-Diacyl-sn-glycerol (dihexadec-9-enoyl, n-C16:1) + ATP -> ADP + H+ + 1,2-dihexadec-9-enoyl-sn-glycerol 3-phosphate in the cytosol. diacylglycerol kinase (n-C16:1) (EC 2.7.1.107), encoded by ALO_RS13035. MetaNetX MNXR94182.
- 1,2-Diacyl-sn-glycerol (dioctadecanoyl, n-C18:0) + ATP -> ADP + H+ + 1,2-dioctadecanoyl-sn-glycerol 3-phosphate in the cytosol. diacylglycerol kinase (n-C18:0) (EC 2.7.1.107), encoded by ALO_RS13035. MetaNetX MNXR94183.
- 1,2-Diacyl-sn-glycerol (dioctadec-11-enoyl, n-C18:1) + ATP -> ADP + H+ + 1,2-dioctadec-11-enoyl-sn-glycerol 3-phosphate in the cytosol. diacylglycerol kinase (n-C18:1) (EC 2.7.1.107), encoded by ALO_RS13035. MetaNetX MNXR94184.
- sn-Glycero-3-phosphocholine + H2O -> Choline + Glycerol 3-phosphate + H+ in the cytosol. Glycerophosphodiester Phosphodiesterase (Glycerophosphocholine) (EC 3.1.4.2, 3.1.4.46), encoded by ALO_RS08595. Rhea 16064; KEGG R01030; MetaNetX MNXR100410.
- sn-Glycero-3-phosphoethanolamine + H2O -> Ethanolamine + Glycerol 3-phosphate + H+ in the cytosol. Glycerophosphodiester phosphodiesterase (Glycerophosphoethanolamine) (EC 3.1.4.46), encoded by ALO_RS08595. MetaNetX MNXR2803.
- Glycerophosphoglycerol + H2O -> Glycerol 3-phosphate + Glycerol + H+ in the cytosol. Glycerophosphodiester phosphodiesterase (Glycerophosphoglycerol) (EC 3.1.4.46), encoded by ALO_RS08595. MetaNetX MNXR69183.
- 1,2-Dianteisoheptadecanoyl-sn-glycerol + ATP -> ADP + H+ + 1,2-dianteisoheptadecanoyl-sn-glycerol 3-phosphate (14-methyl-hexadecanoyl, anteiso-C17) in the cytosol. anteisoheptadecanoyl-Diacylglycerol kinase (EC 2.7.1.107), encoded by ALO_RS13035. MetaNetX MNXR28711.
- 1,2-Dianteisopentadecanoyl-sn-glycerol + ATP -> ADP + H+ + 1,2-dianteisopentadecanoyl-sn-glycerol 3-phosphate (12-methyl-tetradecanoyl, anteiso-C15) in the cytosol. anteisopentadecanoyl-Diacylglycerol kinase (EC 2.7.1.107), encoded by ALO_RS13035. MetaNetX MNXR28714.
- 1,2-Diisoheptadecanoyl-sn-glycerol + ATP -> ADP + H+ + 1,2-diisoheptadecanoyl-sn-glycerol 3-phosphate (15-methyl-hexadecanoyl, iso-C17) in the cytosol. isoheptadecanoyl-Diacylglycerol kinase (EC 2.7.1.107), encoded by ALO_RS13035. MetaNetX MNXR28710.
- 1,2-Diisohexadecanoyl-sn-glycerol + ATP -> ADP + H+ + 1,2-diisohexadecanoyl-sn-glycerol 3-phosphate (14-methyl-pentadecanoyl, iso-C16) in the cytosol. isohexadecanoyl-Diacylglycerol kinase (EC 2.7.1.107), encoded by ALO_RS13035. MetaNetX MNXR28715.
- 1,2-Diisopentadecanoyl-sn-glycerol + ATP -> ADP + H+ + 1,2-diisopentadecanoyl-sn-glycerol 3-phosphate (13-methyl-tetradecanoyl, iso-C15) in the cytosol. isopentadecanoyl-Diacylglycerol kinase (EC 2.7.1.107), encoded by ALO_RS13035. MetaNetX MNXR28713.
- 1,2-Diisotetradecanoyl-sn-glycerol + ATP -> ADP + H+ + 1,2-diisotetradecanoyl-sn-glycerol 3-phosphate (12-methyl-tridecanoyl, iso-C14) in the cytosol. isotetradecanoyl-Diacylglycerol kinase (EC 2.7.1.107), encoded by ALO_RS13035. MetaNetX MNXR28712.